MapMan bin: External stimuli response > light > UV-A/blue light > phototropin-mediated photoperception > phototropin photoreceptor
Species: Triticum turgidum
Database: MapMan bin assignment (PLAZA 5.0)
Identifier: 26.1.2.2.1
Parent bin: External stimuli response > light > UV-A/blue light > phototropin-mediated photoperception

Genes assigned to this bin (4):
TRITD2Av1G159080, TRITD2Bv1G134130, TRITD5Av1G116930, TRITD5Bv1G095950
